Organism: Homo sapiens

Components:
BRDT (Bromodomain testis-specific protein, UniProt Q58F21)
STAP2 (Signal-transducing adaptor protein 2, UniProt Q9UGK3)
PADI1 (Protein-arginine deiminase type-1, UniProt Q9ULC6)

hu.MAP: huMAP3_02915.1
Evidence: machine learning method evidence used in automatic assertion (ECO:0008004)

Complex: Predicted complex BRDT-PADI1-STAP2
Complex Portal accession: CPX-25218